Organism: Zoysia japonica ssp. nagirizaki
Source: MapMan bin assignment (PLAZA 5.0)

Genes assigned to this bin (3):
- Zjn_sc00003.1.g14960.1.sm.mkhc
- Zjn_sc00002.1.g17120.1.sm.mkhc
- Zjn_sc00092.1.g02130.1.sm.mkhc

MapMan bin: Chromatin organisation > DNA methylation > RNA-directed DNA methylation (RdDM) pathway > non-canonical RdDM pathway > protein factor (NERD)
Identifier: 12.5.1.15.1
Parent bin: Chromatin organisation > DNA methylation > RNA-directed DNA methylation (RdDM) pathway > non-canonical RdDM pathway
